EMBL GEMs Mycoplasma penetrans HF 2: Fatty Acid Metabolism
Organism: Mycoplasma penetrans HF 2
3 reactions.
The model file names no subsystems; reactions are grouped by the subsystem or pathway that their identifiers have in BiGG, VMH, KEGG or MetaCyc, so a group may be only a fragment of its pathway.

1. FAO10
   ATP + 9 CoA + 7 FAD + 8 H2O + 8 NAD+ + Octadecenoate (n-C18:1) => 9 Acetyl-CoA + AMP + 7 FADH2 + 8 H+ + 8 NADH + Diphosphate  (cytosol)

2. Fatty acid oxidation (octadecanoate) (FAO3)
   ATP + 9 CoA + 8 FAD + 8 H2O + 8 NAD+ + Octadecanoate (n-C18:0) => 9 Acetyl-CoA + AMP + 8 FADH2 + 8 H+ + 8 NADH + Diphosphate  (cytosol)

3. FAS200
   3 H+ + Malonyl-CoA + 2 NADPH + Octadecanoate (n-C18:0) => CO2 + CoA + H2O + 2 NADP+ + Arachidic acid  (cytosol)